Selenoamino acid metabolism

Organism: Bos taurus
Source: Reactome R-BTA-2408522; GO: obsolete selenocysteine metabolic process (GO:0016259)

Inferred computationally, by protein orthology, from the curated human pathway; names of forms and residue numbers follow that pathway's proteins.

Parent pathway: Amino acid and derivative metabolism
Sub-pathways:
- Metabolism of ingested MeSeO2H into MeSeH
- Metabolism of ingested SeMet, Sec, MeSec into H2Se

PMID: 20812787

Members (sub-pathways included) (3): MAT1A, SCLY, TXNRD1